Pentose phosphate pathway - Actinomadura welshii
KEGG pathway aws00030
Organism: Actinomadura welshii (Prokaryotes > Bacteria > Actinomycetota > Actinomadura)
Derived from the reference map by orthology, which does not show that the pathway is active here.
Class: Metabolism > Carbohydrate metabolism

[Pentose phosphate pathway (Pentose phosphate cycle) (module M00004, complete in this genome)]
1) beta-D-Glucose 6-phosphate => D-Glucono-1,5-lactone 6-phosphate. beta-D-Glucose 6-phosphate + NADP+ <=> D-Glucono-1,5-lactone 6-phosphate + NADPH + H+ (R02736, EC 1.1.1.363, 1.1.1.49). Catalysed by glucose-6-phosphate 1-dehydrogenase: ACN3XK_02850, ACN3XK_02860, zwf (ACN3XK_32500), zwf (ACN3XK_33660). Alternatively: beta-D-Glucose 6-phosphate + NAD+ <=> D-Glucono-1,5-lactone 6-phosphate + NADH + H+ (R10907, EC 1.1.1.363). Catalysed by glucose-6-phosphate 1-dehydrogenase: ACN3XK_02850, ACN3XK_02860, zwf.
2) D-Glucono-1,5-lactone 6-phosphate => 6-Phospho-D-gluconate. D-Glucono-1,5-lactone 6-phosphate + H2O <=> 6-Phospho-D-gluconate (R02035, EC 3.1.1.31). Catalysed by 6-phosphogluconolactonase: pgl (ACN3XK_32510), pgl (ACN3XK_33670).
3) 6-Phospho-D-gluconate => D-Ribulose 5-phosphate. 6-Phospho-D-gluconate + NADP+ <=> D-Ribulose 5-phosphate + CO2 + NADPH + H+ (R01528, EC 1.1.1.44). Catalysed by 6-phosphogluconate dehydrogenase: gndA (ACN3XK_37890), gndA (ACN3XK_39625), gnd (ACN3XK_64180), gnd (ACN3XK_64275). Alternatively: 6-Phospho-D-gluconate + NAD+ <=> D-Ribulose 5-phosphate + CO2 + NADH + H+ (R10221, EC 1.1.1.343). Catalysed by 6-phosphogluconate dehydrogenase: gndA, gnd.
4) D-Ribulose 5-phosphate <=> D-Xylulose 5-phosphate (R01529, EC 5.1.3.1). Catalysed by ribulose-phosphate 3-epimerase: rpe (ACN3XK_38925), rpe (ACN3XK_40695).
5) From the product of step 3: D-Ribulose 5-phosphate <=> D-Ribose 5-phosphate. D-Ribose 5-phosphate <=> D-Ribulose 5-phosphate (R01056, EC 5.3.1.6). Catalysed by ribose 5-phosphate isomerase B: ACN3XK_16305, ACN3XK_16870.
6) D-Ribose 5-phosphate + D-Xylulose 5-phosphate <=> Sedoheptulose 7-phosphate + D-Glyceraldehyde 3-phosphate. Sedoheptulose 7-phosphate + D-Glyceraldehyde 3-phosphate <=> D-Ribose 5-phosphate + D-Xylulose 5-phosphate (R01641, EC 2.2.1.1). Catalysed by transketolase: tkt (ACN3XK_32480), tkt (ACN3XK_33640).
7) Sedoheptulose 7-phosphate + D-Glyceraldehyde 3-phosphate <=> D-Erythrose 4-phosphate + D-Fructose 6-phosphate (R08575, EC 2.2.1.2). Catalysed by transaldolase: tal (ACN3XK_32485), tal (ACN3XK_33645).
8) D-Erythrose 4-phosphate + D-Xylulose 5-phosphate <=> D-Fructose 6-phosphate + D-Glyceraldehyde 3-phosphate. D-Fructose 6-phosphate + D-Glyceraldehyde 3-phosphate <=> D-Erythrose 4-phosphate + D-Xylulose 5-phosphate (R01067, EC 2.2.1.1). Catalysed by transketolase: tkt.
9) D-Fructose 6-phosphate <=> alpha-D-Glucose 6-phosphate. alpha-D-Glucose 6-phosphate <=> D-Fructose 6-phosphate (R13199, EC 5.3.1.9). Catalysed by glucose-6-phosphate isomerase: pgi (ACN3XK_29085), pgi (ACN3XK_30025), ACN3XK_32490, ACN3XK_32495, ACN3XK_33650, ACN3XK_33655.
10) alpha-D-Glucose 6-phosphate <=> beta-D-Glucose 6-phosphate (R02739, EC 5.3.1.9). Catalysed by glucose-6-phosphate isomerase: pgi, ACN3XK_32490, ACN3XK_32495, ACN3XK_33650, ACN3XK_33655.

[Entner-Doudoroff pathway, glucose-6P => glyceraldehyde-3P + pyruvate (module M00008, complete in this genome)]
1) beta-D-Glucose 6-phosphate => D-Glucono-1,5-lactone 6-phosphate. Reaction R02736 (ACN3XK_02850, ACN3XK_02860, zwf), as in step 1 of module M00004.
2) D-Glucono-1,5-lactone 6-phosphate => 6-Phospho-D-gluconate. Reaction R02035 (pgl), as in step 2 of module M00004.
3) 6-Phospho-D-gluconate => 2-Dehydro-3-deoxy-6-phospho-D-gluconate. 6-Phospho-D-gluconate <=> 2-Dehydro-3-deoxy-6-phospho-D-gluconate + H2O (R02036, EC 4.2.1.12). Catalysed by phosphogluconate dehydratase: edd (ACN3XK_20025), edd (ACN3XK_22275).
4) 2-Dehydro-3-deoxy-6-phospho-D-gluconate <=> D-Glyceraldehyde 3-phosphate + Pyruvate (R05605, EC 4.1.2.14). Catalysed by 2-dehydro-3-deoxyphosphogluconate aldolase / (4S)-4-hydroxy-2-oxoglutarate aldolase: eda (ACN3XK_20035), eda (ACN3XK_22285).

[Formaldehyde assimilation, ribulose monophosphate pathway (module M00345, partly present)]
1) D-Ribulose 5-phosphate + Formaldehyde <=> D-arabino-Hex-3-ulose 6-phosphate. Reaction R05338. No gene is listed for this step.
2) D-arabino-Hex-3-ulose 6-phosphate <=> D-Fructose 6-phosphate. Reaction R05339. No gene is listed for this step.
3) D-Fructose 6-phosphate => D-Fructose 1,6-bisphosphate. ATP + D-Fructose 6-phosphate <=> ADP + D-Fructose 1,6-bisphosphate (R00756, EC 2.7.1.11). Catalysed by ATP-dependent phosphofructokinase / diphosphate-dependent phosphofructokinase: ACN3XK_39205, ACN3XK_40960.
4) D-Fructose 1,6-bisphosphate <=> D-Glyceraldehyde 3-phosphate. D-Fructose 1,6-bisphosphate <=> Glycerone phosphate + D-Glyceraldehyde 3-phosphate (R01068, EC 4.1.2.13). Catalysed by fructose-bisphosphate aldolase, class II: fbaA (ACN3XK_01955), fbaA (ACN3XK_02265).

[Further reactions]
  D-Ribose 5-phosphate <=> 5-Phospho-alpha-D-ribose 1-diphosphate. ATP + D-Ribose 5-phosphate <=> AMP + 5-Phospho-alpha-D-ribose 1-diphosphate (R01049, EC 2.7.6.1). Catalysed by ribose-phosphate pyrophosphokinase: ACN3XK_11545, ACN3XK_12600.
  D-Xylulose 5-phosphate => D-Glyceraldehyde 3-phosphate. D-Xylulose 5-phosphate + Orthophosphate <=> Acetyl phosphate + D-Glyceraldehyde 3-phosphate + H2O (R01621, EC 4.1.2.9). Catalysed by xylulose-5-phosphate/fructose-6-phosphate phosphoketolase: ACN3XK_11380.
  D-Fructose 6-phosphate <=> D-Fructose 1,6-bisphosphate. Diphosphate + D-Fructose 6-phosphate <=> Orthophosphate + D-Fructose 1,6-bisphosphate (R00764, EC 2.7.1.90). Catalysed by ATP-dependent phosphofructokinase / diphosphate-dependent phosphofructokinase: ACN3XK_39205, ACN3XK_40960.
  D-Fructose 1,6-bisphosphate => D-Fructose 6-phosphate. D-Fructose 1,6-bisphosphate + H2O <=> D-Fructose 6-phosphate + Orthophosphate (R00762, EC 3.1.3.11). Catalysed by fructose-1,6-bisphosphatase II: glpX (ACN3XK_11970), glpX (ACN3XK_13035).
  alpha-D-Glucose 6-phosphate <=> beta-D-Fructose 6-phosphate (R02740, EC 5.3.1.9). Catalysed by glucose-6-phosphate isomerase: pgi, ACN3XK_32490, ACN3XK_32495, ACN3XK_33650, ACN3XK_33655.
  D-Gluconic acid => 6-Phospho-D-gluconate. ATP + D-Gluconic acid <=> ADP + 6-Phospho-D-gluconate (R01737, EC 2.7.1.12). Catalysed by gluconokinase: ACN3XK_28665, ACN3XK_28680, ACN3XK_52160.
  D-Ribose <=> D-Ribose 5-phosphate. ATP + D-Ribose <=> ADP + D-Ribose 5-phosphate (R01051, EC 2.7.1.15). Catalysed by ribokinase: ACN3XK_24750, ACN3XK_25185.
  2-Deoxy-D-ribose 5-phosphate <=> D-Glyceraldehyde 3-phosphate. 2-Deoxy-D-ribose 5-phosphate <=> D-Glyceraldehyde 3-phosphate + Acetaldehyde (R01066, EC 4.1.2.4). Catalysed by deoxyribose-phosphate aldolase: deoC (ACN3XK_53860), deoC (ACN3XK_55245).
  Deoxyribose <=> 2-Deoxy-D-ribose 5-phosphate. 2-Deoxy-D-ribose 5-phosphate + ADP <=> Deoxyribose + ATP (R02750, EC 2.7.1.15). Catalysed by ribokinase: ACN3XK_24750, ACN3XK_25185.

[Modules complete in this genome]
  Pentose phosphate pathway (Pentose phosphate cycle) (M00004)
  PRPP biosynthesis, ribose-5P => PRPP (M00005)
  Pentose phosphate pathway, oxidative phase, glucose-6P => ribulose-5P (M00006)
  Pentose phosphate pathway, non-oxidative phase, fructose-6P => ribose-5P (M00007)
  Entner-Doudoroff pathway, glucose-6P => glyceraldehyde-3P + pyruvate (M00008)
